Ribosome 30S subunit in Roseobacter litoralis Och 149

Genome GCF_000154785.2 (Alphaproteobacteria); 20 of 21 orthologous groups present.

- RpsA, Ribosomal protein S1 (COG0539): RLO149_RS02570 (WP_013960490.1, 559 aa)
- RpsB, Ribosomal protein S2 (COG0052): RLO149_RS09280 (WP_013961824.1, 264 aa)
- RpsC, Ribosomal protein S3 (COG0092): RLO149_RS16415 (WP_013963220.1, 235 aa)
- RpsD, Ribosomal protein S4 or related protein (COG0522): RLO149_RS13370 (WP_013962626.1, 206 aa)
- RpsE, Ribosomal protein S5 (COG0098): RLO149_RS16310 (WP_013963200.1, 191 aa)
- RpsF, Ribosomal protein S6 (COG0360): RLO149_RS06720 (WP_013961326.1, 117 aa)
- RpsG, Ribosomal protein S7 (COG0049): RLO149_RS02095 (WP_013960396.1, 156 aa)
- RpsH, Ribosomal protein S8 (COG0096): RLO149_RS16325 (WP_013963203.1, 130 aa)
- RpsI, Ribosomal protein S9 (COG0103): RLO149_RS09460 (WP_013961860.1, 163 aa)
- RpsJ, Ribosomal protein S10 (COG0051): RLO149_RS16465 (WP_011567658.1, 105 aa)
- RpsK, Ribosomal protein S11 (COG0100): RLO149_RS16255 (WP_013963189.1, 129 aa)
- RpsL, Ribosomal protein S12 (COG0048): RLO149_RS02090 (WP_011570072.1, 123 aa)
- RpsM, Ribosomal protein S13 (COG0099): RLO149_RS16260 (WP_013963190.1, 122 aa)
- RpsN, Ribosomal protein S14 (COG0199): RLO149_RS16330 (WP_013963204.1, 101 aa)
- RpsO, Ribosomal protein S15P/S13E (COG0184): RLO149_RS18895 (WP_013963682.1, 89 aa)
- RpsP, Ribosomal protein S16 (COG0228): RLO149_RS16880 (WP_013963305.1, 122 aa)
- RpsQ, Ribosomal protein S17 (COG0186): RLO149_RS16350 (WP_013963208.1, 79 aa)
- RpsR, Ribosomal protein S18 (COG0238): RLO149_RS06715 (WP_013961325.1, 75 aa)
- RpsS, Ribosomal protein S19 (COG0185): RLO149_RS16425 (WP_011567666.1, 92 aa)
- RpsT, Ribosomal protein S20 (COG0268): RLO149_RS21625 (WP_013964212.1, 87 aa)
Not found in this genome: RpsU (COG0828)
